Proline biosynthesis I

Organism: Panicum hallii ("FIL2")
Source: Plant Reactome R-PHA-1119631; GO: L-proline biosynthetic process (GO:0055129)

Inferred computationally, by protein orthology, from the curated rice pathway; names of forms and residue numbers follow that pathway's proteins.

Parent pathway: Amino acid biosynthesis

Steps, following the curated links (steps without a link are placed after those that make their inputs):

Reaction 1: glutamate 5-kinase
Equation: L-Glu + ATP => L-glutamate-5-phosphate + ADP
Compartment: cytosol
Enzyme or catalyst: GQ55_3G246100, glutamate 5-kinase activity (EC 2.7.2.11)
Where:
  L-Glu = L-glutamate(1-)
  L-glutamate-5-phosphate = L-gamma-glutamyl phosphate
Follows, from another pathway: Glutaminase (in Citrulline biosynthesis)
Next: step 2

Reaction 2: glutamate-5-semialdehyde dehydrogenase
Equation: L-glutamate-5-phosphate + NADPH + H+ => L-Glu5S + Pi + NADP+
Compartment: cytosol
Enzyme or catalyst: GQ55_3G246100, glutamate-5-semialdehyde dehydrogenase (NADP+) activity (EC 1.2.1.41)
Where:
  L-Glu5S = L-glutamic 5-semialdehyde zwitterion
Leads on, in another pathway, to: ornithine aminotransferase (in Proline biosynthesis V (from arginine)); ornithine aminotransferase (L-glutamate-5-semialdehyde to L-ornithine) (in Citrulline biosynthesis)

Reaction 3: pyrroline-5-carboxylate reductase
Equation: 1PYR-5COOH + NAD(P)H + H+ => L-Pro + NAD(P)+
Compartment: cytosol
Enzyme or catalyst: GQ55_5G020100, pyrroline-5-carboxylate reductase activity (EC 1.5.1.2)
Where:
  1PYR-5COOH = (S)-1-pyrroline-5-carboxylate
  NAD(P)H = any of NADH, NADPH
  L-Pro = L-proline zwitterion
  NAD(P)+ = any of NAD+, NADP+

Participating genes (2): GQ55_3G246100, GQ55_5G020100